Peptidoglycan biosynthesis in TM7 phylum sp. oral taxon 952
Subsystem of 2572089.3 (emmamglass/PATHGENN), a genome-scale metabolic model of TM7 phylum sp. oral taxon 952. It holds 6 reactions and 8 genes.
The model file names no subsystems; reactions are grouped by the subsystem or pathway that their identifiers have in BiGG, VMH, KEGG or MetaCyc, so a group may be only a fragment of its pathway.
The model names genes by KEGG entries, such as amah:DLM_0825. These are probably homologs, not this organism's own genes.

1. Undecaprenyl-diphosphate phosphohydrolase (rxn03901_c), EC 3.6.1.27
   Bactoprenyl diphosphate + H2O => Undecaprenylphosphate + Phosphate + 2 H+  (cytosol)
   Genes: amah:DLM_0825 or sox:TM7x_00995

2. Udpmurac(Oyl-L-Ala-D-Gamma-Glu-L-Lys-D-Ala-D-Ala):Undecaprenyl-Phosphate Phospho-N-Acetylmuramoyl-Pentapeptide-Transferase (rxn03903_c), EC 2.7.8.13
   UDPMurAc(oyl-L-Ala-D-gamma-Glu-L-Lys-D-Ala-D-Ala) + Undecaprenylphosphate <=> MurAc(oyl-L-Ala-D-gamma-Glu-L-Lys-D-Ala-D-Ala)-diphospho- undecaprenol + UMP  (cytosol)
   Genes: sox:TM7x_01200

3. Udp-N-Acetylmuramoyl-L-Alanyl-Gamma-D-Glutamyl-Meso-2,6-Diaminopimeloyl-D-Alanyl-D-Alanine:Undecaprenyl-Phosphate Phospho-N-Acetylmuramoyl-Pentapeptide-Transferase (rxn03904_c), EC 2.7.8.13
   Undecaprenylphosphate + UDP-N-acetylmuramoyl-L-alanyl-D-glutamyl-6-carboxy-L-lysyl-D-alanyl- D-alanine <=> UMP + Undecaprenyl-diphospho-N-acetylmuramoyl-L-alanyl-D-glutamyl-meso-2-6-diaminopimeloyl-D-alanyl-D-alanine  (cytosol)
   Genes: sox:TM7x_01200

4. Udp-N-Acetyl-D-Glucosamine:Undecaprenyl-Diphospho-N-Acetylmuramoyl-L-Alanyl-Gamma-D-Glutamyl-Meso-2,6-Diaminopimeloyl-D-Alanyl-D-Alanine 4-Beta-N-Acetylglucosaminlytransferase (rxn03408_c), EC 2.4.1.227
   Undecaprenyl-diphospho-N-acetylmuramoyl-L-alanyl-D-glutamyl-meso-2-6-diaminopimeloyl-D-alanyl-D-alanine + UDP-N-acetylglucosamine <=> Undecaprenyl-diphospho-N-acetylmuramoyl--N-acetylglucosamine-L-ala-D-glu-meso-2-6-diaminopimeloyl-D-ala-D-ala + UDP  (cytosol)
   Genes: sox:TM7x_01210 or lxy:O159_16300

5. Udp-N-Acetyl-D-Glucosamine:N-Acetyl-Alpha-D-Muramyl(Oyl-L-Ala-Gamma-D-Glu-L-Lys-D-Ala-D-Ala)-Diphosphoundecaprenol 4-Beta-N-Acetylglucosaminlytransferase (rxn03933_c), EC 2.4.1.227
   MurAc(oyl-L-Ala-D-gamma-Glu-L-Lys-D-Ala-D-Ala)-diphospho- undecaprenol + UDP-N-acetylglucosamine <=> Undecaprenyl-diphospho-N-acetylmuramoyl-(N-acetylglucosamine)-L-alanyl-gamma-D-glutamyl-L-lysyl-D-alanyl-D-alanine + UDP  (cytosol)
   Genes: sox:TM7x_01210 or lxy:O159_16300

6. Udp-N-Acetylmuramoyl-L-Alanyl-D-Glutamyl-L-Lysine:Alanyl-D-Alanine Ligase (Adp-Forming) (rxn03140_c), EC 6.3.2.10
   UDP-N-acetylmuramoyl-L-alanyl-D-glutamyl-L-lysine + ATP + Ala-Ala <=> UDP-N-acetylmuramoyl-L-alanyl-D-glutamyl-L-lysyl-D-alanyl-D-alanine + ADP + Phosphate + H+  (cytosol)
   Genes: sox:TM7x_02645 or net:Neut_0908 or sox:TM7x_00175

Genes: amah:DLM_0825, sox:TM7x_00995, sox:TM7x_01210, lxy:O159_16300, sox:TM7x_02645, net:Neut_0908, sox:TM7x_00175, sox:TM7x_01200